Organism: Petunia axillaris
Source: MapMan bin assignment (PLAZA 5.0)

Genes assigned to this bin (1):
- Peaxi162Scf00271g00031

MapMan bin: Protein homeostasis > proteolysis > serine-type peptidase activities > mitochondrion Clp-type protease complex > proteolytic component ClpP2
Identifier: 19.4.2.8.1
Parent bin: Protein homeostasis > proteolysis > serine-type peptidase activities > mitochondrion Clp-type protease complex
